L-alanine degradation via dehydrogenase pathway in Cellulomonas shaoxiangyii

Class: Amino-acid degradation. Proteins placed by automatic annotation (unreviewed entries).

Sub-pathway: NH(3) and pyruvate from L-alanine
Step 1 of 1: alanine dehydrogenase (EC 1.4.1.1). Genes: ald (E5225_07605, A0A4P7SHF2)
  L-alanine + NAD(+) + H2O = pyruvate + NH4(+) + NADH + H(+) [RHEA:18405]
